Base excision repair - Solanum tuberosum (potato)
KEGG pathway sot03410
Organism: Solanum tuberosum (potato) (Eukaryotes > Plants > Eudicots > Nightshade family)
Genes are placed on KEGG's reference pathway by orthology. The organism may not use every step.
Class: Genetic Information Processing > Replication and repair

Base excision repair (BER) is the predominant DNA damage repair pathway for the processing of small base lesions, derived from oxidation and alkylation damages. BER is normally defined as DNA repair initiated by lesion-specific DNA glycosylases and completed by either of the two sub-pathways: short-patch BER where only one nucleotide is replaced and long-patch BER where 2-13 nucleotides are replaced. Each sub-pathway of BER relies on the formation of protein complexes that assemble at the site of the DNA lesion and facilitate repair in a coordinated fashion. This process of complex formation appears to provide an increase in specificity and efficiency to the BER pathway, thereby facilitating the maintenance of genome integrity by preventing the accumulation of highly toxic repair intermediates.

## Genes
* 102585160: N-glycosylase/DNA lyase OGG1 [K03660; EC 3.2.2.-, 4.2.99.18]
* 102582844: putative DNA glycosylase At3g47830 [K10773; EC 3.2.2.-, 4.2.99.18]
* 102596980: endonuclease III homolog 1, chloroplastic [K10773; EC 3.2.2.-, 4.2.99.18]
* 102595176: endonuclease III homolog 1, chloroplastic-like [K10773; EC 3.2.2.-, 4.2.99.18]
* 102588365: uracil-DNA glycosylase, mitochondrial [K03648; EC 3.2.2.27]
* 102598353: A/G-specific adenine DNA glycosylase [K03575; EC 3.2.2.31]
* 102599279: DNA-3-methyladenine glycosylase [K03652; EC 3.2.2.21]
* 102596231: methyl-CpG-binding domain protein 4-like protein [K10801; EC 3.2.2.-]
* 102582395: polynucleotide 3'-phosphatase ZDP [K08073; EC 3.1.3.32, 2.7.1.78]
* 102604923: tyrosyl-DNA phosphodiesterase 1 [K10862; EC 3.1.4.-]
* 102604097: DNA polymerase beta [K03512; EC 2.7.7.7, 4.2.99.-]
* 102598568: poly [ADP-ribose] polymerase 1 [K24070; EC 2.4.2.30]
* 102581644: poly [ADP-ribose] polymerase 3 [K10798; EC 2.4.2.-]
* 102604711: poly [ADP-ribose] polymerase 2-like [K10798, K28005; EC 2.4.2.-, 2.4.2.30]
* 102589868: poly [ADP-ribose] polymerase 3-like [K10798; EC 2.4.2.-]
* 102600760: poly(ADP-ribose) glycohydrolase 1-like [K07759; EC 3.2.1.143]
* 102586728: poly(ADP-ribose) glycohydrolase 1-like [K07759; EC 3.2.1.143]
* 102578604: transcription factor bHLH140 [K10863; EC 3.6.1.70, 3.6.1.71, 3.6.1.72]
* 102582898: DNA-repair protein XRCC1 [K10803]
* 102604894: DNA polymerase delta catalytic subunit [K02327; EC 2.7.7.7]
* 102581685: uncharacterized LOC102581685 [K03504]
* 102605871: DNA polymerase delta subunit 4-like [K03505]
* 102606360: uncharacterized LOC102606360 [K03505]
* 102599922: DNA polymerase epsilon catalytic subunit A-like [K02324; EC 2.7.7.7]
* 102581718: DNA polymerase epsilon subunit 2 [K02325; EC 2.7.7.7]
* 102603585: DNA polymerase epsilon subunit 3 [K02326; EC 2.7.7.7]
* 102581875: proliferating cell nuclear antigen [K04802]
* 102604147: replication factor C subunit 1 [K10754]
* 102581237: replication factor C subunit 2 [K10755]
* 102583635: replication factor C subunit 2 [K10755]
* 102603953: replication factor C subunit 3 [K10756]
* 102578520: replication factor C subunit 3 [K10756]
* 102597034: uncharacterized LOC102597034 [K10756]
* 107061912: replication factor C subunit 3-like [K10756]
* 102602982: flap endonuclease 1 [K04799; EC 3.1.-.-]
* 102604298: DNA ligase 1-like [K10747; EC 6.5.1.1, 6.5.1.6, 6.5.1.7]
* 102584467: formamidopyrimidine-DNA glycosylase-like [K10563; EC 3.2.2.23, 4.2.99.18]
* 102593307: formamidopyrimidine-DNA glycosylase-like [K10563; EC 3.2.2.23, 4.2.99.18]
* 102588134: probable DNA-3-methyladenine glycosylase 2 [K01247; EC 3.2.2.21]
* 102594175: probable DNA-3-methyladenine glycosylase 2 [K01247; EC 3.2.2.21]
* 102594852: uncharacterized LOC102594852 [K01246; EC 3.2.2.20]
* 102589657: DNA-3-methyladenine glycosylase [K01246; EC 3.2.2.20]
* 102599707: DNA-3-methyladenine glycosylase-like [K01246; EC 3.2.2.20]
* 102595001: probable GMP synthase [glutamine-hydrolyzing] [K01246; EC 3.2.2.20]
* 102594169: uncharacterized LOC102594169 [K01246; EC 3.2.2.20]
* 102598399: DNA-3-methyladenine glycosylase 1-like [K01246; EC 3.2.2.20]
* 102604594: DNA-3-methyladenine glycosylase 1 [K01246; EC 3.2.2.20]
* 102587559: probable GMP synthase [glutamine-hydrolyzing] [K01246; EC 3.2.2.20]
* 102598756: DNA-(apurinic or apyrimidinic site) lyase, chloroplastic [K01142; EC 3.1.11.2]
* 102581629: DNA polymerase I B, chloroplastic/mitochondrial-like [K02335; EC 2.7.7.7]
